# DNA replication - Rattus norvegicus (rat)
KEGG pathway rno03030
Organism: Rattus norvegicus (rat) (Eukaryotes > Animals > Mammals > Rodents)
Genes are placed on KEGG's reference pathway by orthology. The organism may not use every step.
Class: Genetic Information Processing > Replication and repair

A complex network of interacting proteins and enzymes is required for DNA replication. Generally, DNA replication follows a multistep enzymatic pathway. At the DNA replication fork, a DNA helicase (DnaB or MCM complex) precedes the DNA synthetic machinery and unwinds the duplex parental DNA in cooperation with the SSB or RPA. On the leading strand, replication occurs continuously in a 5 to 3 direction, whereas on the lagging strand, DNA replication occurs discontinuously by synthesis and joining of short Okazaki fragments. In prokaryotes, the leading strand replication apparatus consists of a DNA polymerase (pol III core), a sliding clamp (beta), and a clamp loader (gamma delta complex). The DNA primase (DnaG) is needed to form RNA primers. Normally, during replication of the lagging-strand DNA template, an RNA primer is removed either by an RNase H or by the 5 to 3 exonuclease activity of DNA pol I, and the DNA ligase joins the Okazaki fragments. In eukaryotes, three DNA polymerases (alpha, delta, and epsilon) have been identified. DNA primase forms a permanent complex with DNA polymerase alpha. PCNA and RFC function as a clamp and a clamp loader. FEN 1 and RNase H1 remove the RNA from the Okazaki fragments and DNA ligase I joins the DNA.

Genes
Ssbp1 (54304): single-stranded DNA-binding protein, mitochondrial precursor [K03111]
Rnaseh1 (298933): ribonuclease H1 isoform 1 precursor [K03469; EC 3.1.26.4]
Rpa1 (287524): replication protein A 70 kDa DNA-binding subunit [K07466]
Pcna (25737): proliferating cell nuclear antigen [K04802]
Fen1 (84490): flap endonuclease 1 [K04799; EC 3.1.-.-]
Lig1 (81513): DNA ligase 1 [K10747; EC 6.5.1.1, 6.5.1.6, 6.5.1.7]
Pola1 (85241): DNA polymerase alpha catalytic subunit [K02320; EC 2.7.7.7]
Pola2 (85242): DNA polymerase alpha subunit B [K02321]
Prim1 (246327): DNA primase small subunit isoform 2 [K02684; EC 2.7.7.102]
Prim2 (301323): DNA primase large subunit [K02685]
Pold1 (59294): DNA polymerase delta catalytic subunit [K02327; EC 2.7.7.7]
Pold2 (289758): DNA polymerase delta subunit 2 [K02328]
Pold3 (293144): DNA polymerase delta subunit 3 [K03504]
Pold4 (361698): DNA polymerase delta subunit 4 [K03505]
Pole (304573): DNA polymerase epsilon catalytic subunit A [K02324; EC 2.7.7.7]
Pole2 (299112): DNA polymerase epsilon subunit 2 [K02325; EC 2.7.7.7]
Pole3 (298098): DNA polymerase epsilon subunit 3 [K02326; EC 2.7.7.7]
Pole3-ps3 (100362333): DNA polymerase epsilon subunit 3 [K02326; EC 2.7.7.7]
Pole4 (362385): DNA polymerase epsilon subunit 4 [K03506; EC 2.7.7.7]
Mcm2 (312538): DNA replication licensing factor MCM2 [K02540; EC 5.6.2.3]
Mcm3 (316273): DNA replication licensing factor MCM3 [K02541; EC 5.6.2.3]
Mcm4 (29728): DNA replication licensing factor MCM4 [K02212; EC 5.6.2.3]
Mcm5 (291885): DNA replication licensing factor MCM5 [K02209; EC 5.6.2.3]
Mcm6 (29685): DNA replication licensing factor MCM6 [K02542; EC 5.6.2.3]
Mcm7 (288532): DNA replication licensing factor MCM7 [K02210; EC 5.6.2.3]
Rpa2 (59102): replication protein A 32 kDa subunit [K10739]
Rpa3 (296883): replication protein A 14 kDa subunit [K10740]
Rfc1 (89809): replication factor C subunit 1 [K10754]
Rfc4 (288003): replication factor C subunit 4 [K10755]
Rfc2 (116468): replication factor C subunit 2 [K10755]
Rfc5 (304528): replication factor C subunit 5 [K10756]
Rfc3 (288414): replication factor C subunit 3 [K10756]
Rnaseh2a (364974): ribonuclease H2 subunit A [K10743; EC 3.1.26.4]
Rnaseh2b (361056): ribonuclease H2 subunit B [K10744]
Rnaseh2c (100361939): ribonuclease H2 subunit C [K10745]
